L-tryptophan degradation via kynurenine pathway in Aspergillus caelatus

Class: Amino-acid degradation. Proteins placed by automatic annotation (unreviewed entries).

Sub-pathway: L-kynurenine from L-tryptophan
Step 2 of 2: arylformamidase (EC 3.5.1.9). Genes: BDV27DRAFT_113641 (A0A5N7A7E1)
  N-formyl-L-kynurenine + H2O = L-kynurenine + formate + H(+) [RHEA:13009]
